Organism: Enterococcus faecium DO. Proteins placed by automatic annotation (unreviewed entries).

Member: D-alanine--[D-alanyl-carrier protein] ligase (EC 6.2.1.54). Genes: dltA (HMPREF0351_10751, Q3XZT7)
  holo-[D-alanyl-carrier protein] + D-alanine + ATP = D-alanyl-[D-alanyl-carrier protein] + AMP + diphosphate [RHEA:55132]
Other members. Genes: dltD (HMPREF0351_10754, Q3XZT4), dltC (HMPREF0351_10753, Q3XZT5), dltB (HMPREF0351_10752, Q3XZT6)

Pathway: lipoteichoic acid biosynthesis (cell wall biogenesis) in Enterococcus faecium DO.
